A KEGG organism pathway
Organism: Dendronephthya gigantea (soft corals) (Eukaryotes > Animals > other Eumetazoa > Cnidarians)
Projected from a reference pathway through KEGG orthologs, so not all of it need apply to this organism.

## Reaction sequence 1
1) sn-Glycerol 3-phosphate => 1-Acyl-sn-glycerol 3-phosphate. sn-Glycerol 3-phosphate + Acyl-CoA <=> 1-Acyl-sn-glycerol 3-phosphate + CoA (R00851, EC 2.3.1.15). Catalysed by glycerol-3-phosphate O-acyltransferase 1/2: 114516022; glycerol-3-phosphate O-acyltransferase 3/4: 114516336, 114541240, 114543607.
2) 1-Acyl-sn-glycerol 3-phosphate => Phosphatidate. Phosphatidate + CoA <=> 1-Acyl-sn-glycerol 3-phosphate + Acyl-CoA (R02241, EC 2.3.1.51). Catalysed by lysocardiolipin and lysophospholipid acyltransferase: 114520192; lysophospholipid acyltransferase 1/2: 114528529; lysophosphatidic acid acyltransferase / lysophosphatidylinositol acyltransferase: 114535999; lysophosphatidiate acyltransferase: 114525378.
3) Phosphatidate => 1,2-Diacyl-sn-glycerol. Phosphatidate + H2O <=> 1,2-Diacyl-sn-glycerol + Orthophosphate (R02239, EC 3.1.3.4). Catalysed by phospholipid phosphatase: 114517111; phosphatidate phosphatase LPIN: 114528431.
4) 1,2-Diacyl-sn-glycerol => Triacylglycerol. Triacylglycerol + CoA <=> 1,2-Diacyl-sn-glycerol + Acyl-CoA (R02251, EC 2.3.1.20). Catalysed by diacylglycerol O-acyltransferase 1: 114516678.

## Reaction sequence 2
1) Triacylglycerol => 1,2-Diacyl-sn-glycerol. Triacylglycerol + H2O <=> 1,2-Diacyl-sn-glycerol + Fatty acid (R02250, EC 3.1.1.3). Catalysed by pancreatic triacylglycerol lipase: 114527167; pancreatic lipase-related protein 2: 114526385; gastric triacylglycerol lipase: 114531743; patatin-like phospholipase domain-containing protein 2: 114527358.
2) 1,2-Diacyl-sn-glycerol => 1-Acylglycerol. 1,2-Diacyl-sn-glycerol + H2O <=> 1-Acylglycerol + Fatty acid (R02687, EC 3.1.1.3). Catalysed by pancreatic triacylglycerol lipase: 114527167; pancreatic lipase-related protein 2: 114526385; gastric triacylglycerol lipase: 114531743; patatin-like phospholipase domain-containing protein 2: 114527358.
3) 1-Acylglycerol => Glycerol. 1-Acylglycerol + H2O <=> Glycerol + Fatty acid (R01351, EC 3.1.1.23). Catalysed by acylglycerol lipase: 114533513; abhydrolase domain-containing protein 16A: 114533610.

## Further reactions
Glycerol => sn-Glycerol 3-phosphate. ATP + Glycerol <=> ADP + sn-Glycerol 3-phosphate (R00847, EC 2.7.1.30). Catalysed by glycerol kinase: 114528119.
1-Acylglycerol => 1-Acyl-sn-glycerol 3-phosphate. ATP + 1-Acylglycerol <=> ADP + 1-Acyl-sn-glycerol 3-phosphate (R02757, EC 2.7.1.94). Catalysed by acylglycerol kinase: 114528172.
1,2-Diacyl-sn-glycerol => Phosphatidate. ATP + 1,2-Diacyl-sn-glycerol <=> ADP + Phosphatidate (R02240, EC 2.7.1.107). Catalysed by diacylglycerol kinase (ATP): 114520887, 114524656, 114528413, 114529038, 114534450.
Digalactosyl-diacylglycerol => 1,2-Diacyl-3-beta-D-galactosyl-sn-glycerol. Digalactosyl-diacylglycerol + H2O <=> 1,2-Diacyl-3-beta-D-galactosyl-sn-glycerol + D-Galactose (R04470, EC 3.2.1.22). Catalysed by alpha-galactosidase: 114536421, 114540669.
Glycerone => Glycerone phosphate. ATP + Glycerone <=> ADP + Glycerone phosphate (R01011, EC 2.7.1.29). Catalysed by triose/dihydroxyacetone kinase / FAD-AMP lyase (cyclizing): 114532555.
D-Glyceraldehyde <=> D-Glycerate. D-Glyceraldehyde + NAD+ + H2O <=> D-Glycerate + NADH + H+ (R01752, EC 1.2.1.3). Catalysed by aldehyde dehydrogenase (NAD+): 114521378, 114521496, 114523193, 114530915; aldehyde dehydrogenase family 9 member A1: 114518896; aldehyde dehydrogenase family 7 member A1: 114529315, 114541012.
D-Glycerate => 2-Phospho-D-glycerate. D-Glycerate + ATP <=> 2-Phospho-D-glycerate + ADP (R08572, EC 2.7.1.165). Catalysed by glycerate 2-kinase: 114526543.
Glycerol <=> D-Glyceraldehyde. Glycerol + NADP+ <=> D-Glyceraldehyde + NADPH + H+ (R01041, EC 1.1.1.2). Catalysed by alcohol dehydrogenase (NADP+): 114526247, 114539805.

The pathway described above: Glycerolipid metabolism - Dendronephthya gigantea (soft corals)
KEGG pathway dgt00561
Class: Metabolism > Lipid metabolism

## Modules complete in this genome
Acylglycerol degradation (M00098)
Triacylglycerol biosynthesis (M00089)
